Glyoxylate cycle in Pararhizobium mangrovi

Class: Carbohydrate metabolism. Proteins placed by automatic annotation (unreviewed entries).

Sub-pathway: (S)-malate from isocitrate
Step 2 of 2: malate synthase (EC 2.3.3.9). Genes: glcB (FJU11_09470, A0A506U5B4)
  glyoxylate + acetyl-CoA + H2O = (S)-malate + CoA + H(+) [RHEA:18181]
